Pathway: Ascorbate and aldarate metabolism - Gemmatimonas groenlandica
KEGG pathway ggr00053
Organism: Gemmatimonas groenlandica (Prokaryotes > Bacteria > Gemmatimonadota > Gemmatimonas)
Derived from the reference map by orthology, which does not show that the pathway is active here.
Only part of this genome's gene assignments is listed here.
Class: Metabolism > Carbohydrate metabolism

UDP-GlcA/GalA biosynthesis, UDP-Glc => UDP-GlcA => UDP-GalA (module M00999, complete in this genome):
Step 1: UDP-glucose => UDP-glucuronate. UDP-glucose + H2O + 2 NAD+ <=> UDP-glucuronate + 2 NADH + 2 H+ (R00286, EC 1.1.1.22). Catalysed by UDPglucose 6-dehydrogenase: HKW67_00655.
Step 2: UDP-glucuronate <=> UDP-D-galacturonate (R01385, EC 5.1.3.6). Catalysed by UDP-glucuronate 4-epimerase: HKW67_00660.

Modules complete in this genome:
  UDP-GlcA/GalA biosynthesis, UDP-Glc => UDP-GlcA => UDP-GalA (M00999)
